A KEGG organism pathway
Organism: Rhizobium lentis (Prokaryotes > Bacteria > Alphaproteobacteria > Rhizobium)
Projected from a reference pathway through KEGG orthologs, so not all of it need apply to this organism.

[Reactions]
  epsilon-Caprolactone => 6-Hydroxyhexanoic acid. epsilon-Caprolactone + H2O <=> 6-Hydroxyhexanoic acid (R03751, EC 3.1.1.17, 3.1.1.83). Catalysed by gluconolactonase: J0663_06465, J0663_24215, J0663_29235; epsilon-lactone hydrolase: J0663_02145.
  5-Carboxy-2-pentenoyl-CoA => (3S)-3-Hydroxyadipyl-CoA. 5-Carboxy-2-pentenoyl-CoA + H2O <=> (3S)-3-Hydroxyadipyl-CoA (R06942, EC 4.2.1.17). Catalysed by enoyl-CoA hydratase: J0663_10555; 3-hydroxyacyl-CoA dehydrogenase / enoyl-CoA hydratase / 3-hydroxybutyryl-CoA epimerase: J0663_11545.
  (3S)-3-Hydroxyadipyl-CoA => 3-Oxoadipyl-CoA. (3S)-3-Hydroxyadipyl-CoA + NAD+ <=> 3-Oxoadipyl-CoA + NADH + H+ (R06941, EC 1.1.1.35). Catalysed by 3-hydroxyacyl-CoA dehydrogenase / enoyl-CoA hydratase / 3-hydroxybutyryl-CoA epimerase: J0663_11545.

The pathway described above: Caprolactam degradation - Rhizobium lentis
KEGG pathway rln00930
Class: Metabolism > Xenobiotics biodegradation and metabolism
